GA12 biosynthesis

Organism: Arabidopsis halleri
Source: Plant Reactome R-AHA-1119557; GO: gibberellin 12 biosynthetic process (GO:0033470)

Inferred computationally, by protein orthology, from the curated rice pathway; names of forms and residue numbers follow that pathway's proteins.

Parent pathway: Hormone signaling, transport, and metabolism

Steps in order:

Step 1. Ent-kaurene oxidase
Equation: ent-kaur-16-ene + O2 + NADPH + H+ → H2O + NADP+ + ent-kaur-16-en-19-ol
Takes place in: cytosol
Where:
  ent-kaur-16-ene = ent-kaurene
Leads to: step 2

Step 2. ent-kaur-16-en-19-ol+NADPH+H++O2->ent-kaur-16-en-19-al+NADP++H2O
Equation: ent-kaur-16-en-19-ol + NADPH + H+ + O2 → ent-kaur-16-en-19-al + NADP+ + H2O
Takes place in: cytosol
Leads to: step 3

Step 3. ent-kaur-16-en-19-al+NADPH+H++O2->ent-kaurenoate+NADP++H2O
Equation: ent-kaur-16-en-19-al + NADPH + H+ + O2 → ent-kaurenoate + NADP+ + H2O
Takes place in: cytosol
Catalyst: g14050 [endoplasmic reticulum membrane], ent-kaurene oxidase activity (EC 1.14.14.86)
Where:
  ent-kaurenoate = ent-kaur-16-en-19-oic acid
Leads to: step 4

Step 4. Ent-kaurenoic acid oxidase
Equation: ent-kaurenoate + O2 + NADPH + H+ → ent-7-alpha-hydroxykaurenoate + H2O + NADP+
Takes place in: cytosol
Catalyst: Homologues of Ent-kaurenoic acid oxidase (LOC_OS06G02019.1), ent-kaurenoic acid monooxygenase activity (EC 1.14.14.107)
Where:
  ent-7-alpha-hydroxykaurenoate = ent-7alpha-hydroxykaur-16-en-19-oic acid
  Homologues of Ent-kaurenoic acid oxidase (LOC_OS06G02019.1) = any of g03124, g02150
Leads to: step 5

Step 5. ent-7-alpha-hydroxykaurenoate+NADPH+H++O2->GA12-aldehyde+NADP++H2O
Equation: ent-7-alpha-hydroxykaurenoate + NADPH + H+ + O2 → GA12-aldehyde + NADP+ + H2O
Takes place in: cytosol
Catalyst: Homologues of Ent-kaurenoic acid oxidase (LOC_OS06G02019.1), obsolete ent-7-alpha-hydroxykaurenoate oxidase activity
Where:
  GA12-aldehyde = gibberellin A12 aldehyde
Leads to: step 6

Step 6. GA12-aldehyde+NADPH+O2->GA12+NADP++H2O
Equation: GA12-aldehyde + NADPH + H+ + O2 → GA12 + NADP+ + H2O
Takes place in: cytosol
Catalyst: Homologues of Ent-kaurenoic acid oxidase (LOC_OS06G02019.1), obsolete gibberellin 12-aldehyde oxidase activity
Where:
  GA12 = gibberellin A12

Genes (3): g02150, g03124, g14050